# Coenzyme metabolism > iron-sulfur cluster assembly machinery > mitochondrial ISC system > assembly phase > cysteine desulfurase (NFS1)

Organism: Pisum sativum
Source: MapMan bin assignment (PLAZA 5.0)

Genes assigned to this bin (1):
- Psat2g172800

Identifier: 7.11.2.1.1
Parent bin: Coenzyme metabolism > iron-sulfur cluster assembly machinery > mitochondrial ISC system > assembly phase
